A KEGG organism pathway
Organism: Phytobacter ursingii (Prokaryotes > Bacteria > Enterobacteria > Phytobacter)
Genes are placed on KEGG's reference pathway by orthology. The organism may not use every step.

Reactions
* Daidzin => Daidzein. Daidzin + H2O <=> Daidzein + beta-D-Glucose (R13051, EC 3.2.1.21). Catalysed by beta-glucosidase: AB182_07610.
* Genistin => Genistein. Genistin + H2O <=> Genistein + beta-D-Glucose (R13052, EC 3.2.1.21). Catalysed by beta-glucosidase: AB182_07610.
* Isoquercitrin => Quercetin. Isoquercitrin + H2O <=> Quercetin + beta-D-Glucose (R13065, EC 3.2.1.21). Catalysed by beta-glucosidase: AB182_07610.
* Naringenin 7-O-beta-D-glucoside => Naringenin. Naringenin 7-O-beta-D-glucoside + H2O <=> Naringenin + beta-D-Glucose (R13081, EC 3.2.1.21). Catalysed by beta-glucosidase: AB182_07610.

Name of this pathway: Degradation of flavonoids - Phytobacter ursingii
KEGG pathway kin00946
Class: Metabolism > Biosynthesis of other secondary metabolites
